L-threonine biosynthesis in Trichormus variabilis SAG 1403-4b

Class: Amino-acid biosynthesis. Proteins placed by automatic annotation (unreviewed entries).

Sub-pathway: L-threonine from L-aspartate
Step 1 of 5: aspartate kinase (EC 2.7.2.4). Genes: DSM107003_18830 (A0A3S1CRK7)
  L-aspartate + ATP = 4-phospho-L-aspartate + ADP [RHEA:23776]
Step 2 of 5: aspartate-semialdehyde dehydrogenase (EC 1.2.1.11). Genes: asd (DSM107003_23680, A0A3S1C5I9)
  L-aspartate 4-semialdehyde + phosphate + NADP(+) = 4-phospho-L-aspartate + NADPH + H(+) [RHEA:24284]
Step 3 of 5: homoserine dehydrogenase (EC 1.1.1.3). Genes: thrA (DSM107003_27510, A0A433UQI9)
  L-homoserine + NADP(+) = L-aspartate 4-semialdehyde + NADPH + H(+) [RHEA:15761]
Step 4 of 5: homoserine kinase (EC 2.7.1.39). Genes: thrB (DSM107003_45890, A0A3S1BXH3)
  L-homoserine + ATP = O-phospho-L-homoserine + ADP + H(+) [RHEA:13985]
Step 5 of 5: threonine synthase (EC 4.2.3.1). Genes: thrC (DSM107003_20420, A0A433UTW4)
  O-phospho-L-homoserine + H2O = L-threonine + phosphate [RHEA:10840]
